A KEGG organism pathway
Organism: Delphinapterus leucas (beluga whale) (Eukaryotes > Animals > Mammals > Artiodactyla)
Projected from a reference pathway through KEGG orthologs, so not all of it need apply to this organism.

Interactions and regulation (reference wiring, genes placed by orthology)
- STK11 activates PRKAA2/PRKAA1.
- PRKAA2/PRKAA1 activates the complex of TSC2 + TSC1.
- The complex of TSC2 + TSC1 inhibits RHEB.
- RHEB activates the complex of RPTOR + MTOR + MLST8.
- The complex of RPTOR + MTOR + MLST8 inhibits EIF4EBP1 by phosphorylation.
- EIF4EBP1 inhibits EIF4E1B/EIF4E2/EIF4E.
- AMP activates PRKAA2/PRKAA1.
- DDIT4 indirectly activates the complex of TSC2 + TSC1.
- MTOR activates RPS6KB1/RPS6KB2 by phosphorylation.
- RPS6KB1/RPS6KB2 activates EIF4B and RPS6 by phosphorylation.
- EGF group (EGF, TGFA, EREG, AREG, FGF1, FGF2, FGF10, FGF17, FGF22, FGF8, FGF20, FGF9, FGF6, FGF16, FGF7, FGF3, FGF4, FGF18, FGF5, FGF19, FGF21, FGF23, NGF, BDNF, NTF3, NTF4, INS, IGF1, IGF2, PDGFA, PDGFB, PDGFD, PDGFC, CSF1, KITLG, FLT3LG, VEGFA, VEGFB, PGF, VEGFD, VEGFC, HGF, ANGPT1, ANGPT2, ANGPT4, EFNA1, EFNA3, EFNA4, EFNA2, EFNA5, GDNF, NRTN, ARTN, PSPN, 111171309 [VEGFB]) activates EGFR group (EGFR, ERBB2, ERBB3, ERBB4, FGFR1, FGFR2, FGFR3, FGFR4, NGFR, NTRK1, NTRK2, INSR, IGF1R, PDGFRA, PDGFRB, CSF1R, KIT, FLT3, FLT1, FLT4, KDR, MET, TEK, EPHA2, RET).
- EGFR group activates GRB2 and IRS1.
- GRB2 activates SOS2/SOS1.
- SOS2/SOS1 activates HRAS/KRAS/NRAS.
- HRAS/KRAS/NRAS activates RAF1 and PIK3CA group (PIK3CA, PIK3CB, PIK3CD, PIK3R2, PIK3R3, PIK3R1).
- RAF1 activates MAP2K1/MAP2K2 by phosphorylation.
- MAP2K1/MAP2K2 activates MAPK1/MAPK3 by phosphorylation.
- PIK3CA group activates Phosphatidylinositol-3,4,5-trisphosphate.
- Phosphatidylinositol-3,4,5-trisphosphate activates PDPK1 and AKT1/AKT3/AKT2.
- PDPK1 activates RPS6KB1/RPS6KB2, PRKCA, PKN1/PKN2/PKN3, SGK1 group (SGK1, SGK2, SGK3, 111177220 [SGK1]) and AKT1/AKT3/AKT2 by phosphorylation.
- AKT1/AKT3/AKT2 activates NOS3, CREB1 group (CREB1, ATF2, ATF4, CREB3L3, CREB3L4, CREB3L2, CREB3L1, CREB3, CREB5, ATF6B), IKBKG/CHUK/IKBKB and MDM2 by phosphorylation.
- AKT1/AKT3/AKT2 inhibits RAF1, GSK3B, CDKN1A, CDKN1B, FOXO3, BAD, CASP9, the complex of TSC2 + TSC1 and NR4A1 by phosphorylation.
- AKT1/AKT3/AKT2 is linked to BRCA1 (relation type not given).
- GSK3B inhibits GYS2/GYS1, MYC and CCND1 by phosphorylation.
- CDKN1B inhibits the complex of CDK2/CDK4/CDK6 + CCND1 group (CCND1, CCND2, CCND3, CCNE2, CCNE1).
- CDKN1A inhibits the complex of CDK2/CDK4/CDK6 + CCND1 group.
- BAD inhibits BCL2L1 and BCL2.
- FOXO3 induces expression of CDKN1B, RBL2, PCK2/PCK1, G6PC1/G6PC3/G6PC2, FASLG and BCL2L11.
- NR4A1 inhibits RXRA and BCL2.
- IKBKG/CHUK/IKBKB indirectly activates NFKB1/RELA.
- NFKB1/RELA induces expression of BCL2L1 and MYB.
- CREB1 group induces expression of BCL2 and MCL1.
- MDM2 inhibits TP53.
- IRS1 activates PIK3CA group.
- TLR2/TLR4 activates RAC1.
- RAC1 activates PIK3CA group.
- PPP2CB group (PPP2CB, PPP2CA, PPP2R1B, PPP2R1A, PPP2R2D, PPP2R2C, PPP2R2B, PPP2R2A, PPP2R3B, PPP2R3C, PPP2R3A, PPP2R5E, PPP2R5C, PPP2R5D, PPP2R5B, PPP2R5A) inhibits AKT1/AKT3/AKT2 by dephosphorylation.
- PRL group (PRL, OSM, IL2, IL6, IL4, IL7, IFNB1, EPO, CSF3, 111182618 [GH], 111182348 [IL3], 111163101 [IFNA], 111163130 [IFNA], 111171121 [IFNA], 111171122 [IFNA]) activates the complex of GHR group (GHR, PRLR, OSMR, IL2RA, IL2RB, IL2RG, IL3RA, IL6R, IL4R, IL7R, IFNAR1, IFNAR2, EPOR, CSF3R, 111166139 [EPOR]) + JAK1/JAK2/JAK3.
- The complex of CD19 + PIK3AP1 activates PIK3CA group.
- SYK activates CD19 by phosphorylation.
- JAK1/JAK2/JAK3 activates PIK3CA group.
- THEM4 inhibits AKT1/AKT3/AKT2.
- VWF group (VWF, THBS1, COMP, THBS3, THBS2, THBS4, LAMC1, LAMB1, LAMA1, LAMA2, FN1, COL1A1, COL1A2, COL2A1, COL4A5, COL4A6, COL4A4, COL4A3, COL4A2, COL4A1, COL6A6, COL6A3, COL6A2, COL6A1, COL9A2, COL9A1, COL9A3, LAMA3, LAMA5, LAMA4, LAMB2, LAMB3, LAMB4, LAMC2, LAMC3, CHAD, RELN, SPP1, VTN, TNN, TNR, TNXB, TNC, IBSP, 111168189 [COL6A]) activates the complex of ITGA2B group (ITGA2B, ITGA1, ITGA2, ITGA3, ITGA4, ITGA5, ITGA6, ITGAV, ITGA7, ITGA8, ITGA9, ITGA10, ITGA11) + ITGB1 group (ITGB1, ITGB3, ITGB4, ITGB5, ITGB6, ITGB7, ITGB8) + PTK2.
- PTK2 activates PIK3CA group.
- MAGI1/MAGI2 activates PTEN.
- PTEN inhibits Phosphatidylinositol-3,4,5-trisphosphate by dephosphorylation.
- The complex of HSP90AA1/HSP90AB1/HSP90B1 + CDC37 activates AKT1/AKT3/AKT2.
- CRTC2 activates AKT1/AKT3/AKT2 by phosphorylation.
- PHLPP2/PHLPP1 inhibits AKT1/AKT3/AKT2 by dephosphorylation.
- TCL1A/TCL1B/MTCP1 activates AKT1/AKT3/AKT2.
- YWHAQ group (YWHAQ, YWHAZ, YWHAB, YWHAE, YWHAH, YWHAG, 111175442 [YWHAG_H], 111179149 [YWHAG_H]) inhibits FOXO3 and BAD.
- The complex of GNB1 group (GNB1, GNB2, GNB3, GNB4, GNB5, GNG2, GNG3, GNG4, GNG5, GNG7, GNG8, GNG10, GNG11, GNG14, GNG12, GNG13, GNGT1, GNGT2, 111176690 [GNB3]) + F2R group (F2R, CHRM1, CHRM2, LPAR1, LPAR2, LPAR3, LPAR4, LPAR5, LPAR6, 111176674 [LPAR5]) activates PIK3CG/PIK3R5/PIK3R6.
- PIK3CG/PIK3R5/PIK3R6 activates Phosphatidylinositol-3,4,5-trisphosphate.

Genes
- GYS2 (111176834): glycogen [starch] synthase, liver isoform X1 [K00693; EC 2.4.1.11]
- GYS1 (111180638): glycogen [starch] synthase, muscle isoform X1 [K00693; EC 2.4.1.11]
- PIK3CA (111173839): phosphatidylinositol 4,5-bisphosphate 3-kinase catalytic subunit alpha isoform [K00922; EC 2.7.1.153]
- PIK3CB (111179235): phosphatidylinositol 4,5-bisphosphate 3-kinase catalytic subunit beta isoform isoform X1 [K00922; EC 2.7.1.153]
- PIK3CD (111187262): phosphatidylinositol 4,5-bisphosphate 3-kinase catalytic subunit delta isoform [K00922; EC 2.7.1.153]
- G6PC1 (111166431): glucose-6-phosphatase [K01084; EC 3.1.3.9]
- G6PC3 (111170188): glucose-6-phosphatase 3 isoform X1 [K01084; EC 3.1.3.9]
- G6PC2 (111172957): glucose-6-phosphatase 2 isoform X1 [K01084; EC 3.1.3.9]
- PTEN (111172530): phosphatidylinositol 3,4,5-trisphosphate 3-phosphatase and dual-specificity protein phosphatase PTEN isoform X1 [K01110; EC 3.1.3.16, 3.1.3.48, 3.1.3.67]
- PCK2 (111164167): phosphoenolpyruvate carboxykinase [GTP], mitochondrial isoform X1 [K01596; EC 4.1.1.32]
- PCK1 (111186712): phosphoenolpyruvate carboxykinase, cytosolic [GTP] isoform X1 [K01596; EC 4.1.1.32]
- CDK4 (111173824): cyclin-dependent kinase 4 isoform X1 [K02089; EC 2.7.11.22]
- CDK6 (111180943): cyclin-dependent kinase 6 isoform X1 [K02091; EC 2.7.11.22]
- BAD (111183810): bcl2-associated agonist of cell death [K02158]
- BCL2 (111180199): apoptosis regulator Bcl-2 [K02161]
- CDK2 (111173897): cyclin-dependent kinase 2 isoform X1 [K02206; EC 2.7.11.22]
- MCL1 (111169732): induced myeloid leukemia cell differentiation protein Mcl-1 isoform X1 [K02539]
- NFKB1 (111179110): nuclear factor NF-kappa-B p105 subunit isoform X1 [K02580]
- NGF (111179989): beta-nerve growth factor isoform X2 [K02582]
- NGFR (111166426): tumor necrosis factor receptor superfamily member 16 [K02583]
- PIK3R2 (111166652): phosphatidylinositol 3-kinase regulatory subunit beta [K02649]
- PIK3R3 (111175760): phosphatidylinositol 3-kinase regulatory subunit gamma isoform X1 [K02649]
- PIK3R1 (111185984): phosphatidylinositol 3-kinase regulatory subunit alpha isoform X1 [K02649]
- PRKCA (111182917): protein kinase C alpha type isoform X1 [K02677; EC 2.7.11.13]
- HRAS (111170340): GTPase HRas isoform X1 [K02833]
- RPS6 (111174698): 40S ribosomal protein S6 isoform X1 [K02991]
- GSK3B (111168040): glycogen synthase kinase-3 beta isoform X1 [K03083; EC 2.7.11.26]
- SOS2 (111173177): son of sevenless homolog 2 isoform X1 [K03099]
- SOS1 (111174855): son of sevenless homolog 1 isoform X1 [K03099]
- NTRK1 (111167102): high affinity nerve growth factor receptor [K03176; EC 2.7.10.1]
- EIF4B (111173962): eukaryotic translation initiation factor 4B isoform X1 [K03258]
- EIF4E1B (111169858): eukaryotic translation initiation factor 4E type 1B [K03259]
- EIF4E2 (111171941): eukaryotic translation initiation factor 4E type 2 isoform X1 [K03259]
- EIF4E (111179092): eukaryotic translation initiation factor 4E isoform X2 [K03259]
- PPP2R1B (111168062): serine/threonine-protein phosphatase 2A 65 kDa regulatory subunit A beta isoform [K03456]
- PPP2R1A (111181079): serine/threonine-protein phosphatase 2A 65 kDa regulatory subunit A alpha isoform isoform X1 [K03456]
- VWF (111176651): von Willebrand factor [K03900]
- F2R (111185188): proteinase-activated receptor 1 [K03914]
- HSP90AA1 (111176062): heat shock protein HSP 90-alpha [K04079]
- HSP90AB1 (111178871): heat shock protein HSP 90-beta [K04079]
- CHRM1 (111183839): muscarinic acetylcholine receptor M1 [K04129]
- CHRM2 (111182727): muscarinic acetylcholine receptor M2 [K04130]
- LPAR6 (111175320): lysophosphatidic acid receptor 6 [K04273]
- LPAR4 (111178180): lysophosphatidic acid receptor 4 [K04275]
- LPAR1 (111177336): lysophosphatidic acid receptor 1 [K04289]
- LPAR2 (111166724): lysophosphatidic acid receptor 2 [K04291]
- LPAR3 (111178371): lysophosphatidic acid receptor 3 [K04294]
- GNG14 (111166783): LOW QUALITY PROTEIN: putative guanine nucleotide-binding protein G(I)/G(S)/G(O) subunit gamma-14 [K04347]
- GNG12 (111178437): guanine nucleotide-binding protein G(I)/G(S)/G(O) subunit gamma-12 [K04347]
- PPP2R2D (111172180): serine/threonine-protein phosphatase 2A 55 kDa regulatory subunit B delta isoform isoform X1 [K04354]
- PPP2R2C (111179116): protein phosphatase 2, regulatory subunit B, gamma isoform X1 [K04354]
- PPP2R2B (111183056): serine/threonine-protein phosphatase 2A 55 kDa regulatory subunit B beta isoform isoform X1 [K04354]
- PPP2R2A (111185417): serine/threonine-protein phosphatase 2A 55 kDa regulatory subunit B alpha isoform isoform X1 [K04354]
- BDNF (111179820): LOW QUALITY PROTEIN: brain-derived neurotrophic factor [K04355]
- NTF3 (111176649): neurotrophin-3 [K04356]
- EGF (111186135): pro-epidermal growth factor [K04357]
- FGF10 (111163180): fibroblast growth factor 10 [K04358]
- FGF17 (111169009): fibroblast growth factor 17 isoform X1 [K04358]
- FGF22 (111170514): LOW QUALITY PROTEIN: fibroblast growth factor 22 [K04358]
- FGF8 (111172624): fibroblast growth factor 8 isoform X1 [K04358]
- FGF20 (111173604): fibroblast growth factor 20 [K04358]
- FGF9 (111175159): fibroblast growth factor 9 [K04358]
- FGF6 (111176641): fibroblast growth factor 6 [K04358]
- FGF16 (111178181): fibroblast growth factor 16 [K04358]
- FGF7 (111181612): fibroblast growth factor 7 [K04358]
- FGF3 (111183603): fibroblast growth factor 3 [K04358]
- FGF4 (111184119): fibroblast growth factor 4 [K04358]
- FGF18 (111185506): fibroblast growth factor 18 [K04358]
- FGF5 (111187587): fibroblast growth factor 5 [K04358]
- PDGFA (111169371): platelet-derived growth factor subunit A [K04359]
- NTRK2 (111166804): BDNF/NT-3 growth factors receptor isoform X2 [K04360; EC 2.7.10.1]
- EGFR (111184548): epidermal growth factor receptor isoform X1 [K04361; EC 2.7.10.1]
- FGFR1 (111173523): fibroblast growth factor receptor 1 isoform X1 [K04362; EC 2.7.10.1]
- PDGFRA (111169692): platelet-derived growth factor receptor alpha isoform X1 [K04363; EC 2.7.10.1]
- GRB2 (111182833): growth factor receptor-bound protein 2 [K04364]
- RAF1 (111168973): RAF proto-oncogene serine/threonine-protein kinase isoform X1 [K04366; EC 2.7.11.1]
- MAP2K1 (111177745): dual specificity mitogen-activated protein kinase kinase 1 [K04368; EC 2.7.12.2]
- MAP2K2 (111165994): dual specificity mitogen-activated protein kinase kinase 2 isoform X1 [K04369; EC 2.7.12.2]
- MAPK1 (111163022): mitogen-activated protein kinase 1 isoform X1 [K04371; EC 2.7.11.24]
- MAPK3 (111182181): mitogen-activated protein kinase 3 [K04371; EC 2.7.11.24]
- ATF4 (111186212): cyclic AMP-dependent transcription factor ATF-4 isoform X1 [K04374]
- MYC (111164391): myc proto-oncogene protein [K04377]
- PPP2CB (111173481): serine/threonine-protein phosphatase 2A catalytic subunit beta isoform [K04382; EC 3.1.3.16]
- PPP2CA (111182447): serine/threonine-protein phosphatase 2A catalytic subunit alpha isoform [K04382; EC 3.1.3.16]
- FASLG (111170265): tumor necrosis factor ligand superfamily member 6 [K04389]
- RAC1 (111181886): ras-related C3 botulinum toxin substrate 1 [K04392]
- CASP9 (111187099): caspase-9 [K04399; EC 3.4.22.62]
- JAK2 (111174651): tyrosine-protein kinase JAK2 [K04447; EC 2.7.10.2]
- ATF2 (111172890): cyclic AMP-dependent transcription factor ATF-2 isoform X1 [K04450]
- TP53 (111185755): cellular tumor antigen p53 [K04451]
- AKT1 (111176008): RAC-alpha serine/threonine-protein kinase isoform X1 [K04456; EC 2.7.11.1]
- AKT3 (111177559): RAC-gamma serine/threonine-protein kinase [K04456; EC 2.7.11.1]
- AKT2 (111180855): RAC-beta serine/threonine-protein kinase [K04456; EC 2.7.11.1]
- NR4A1 (111173979): nuclear receptor subfamily 4 group A member 1 [K04465]
- CHUK (111172396): inhibitor of nuclear factor kappa-B kinase subunit alpha isoform X1 [K04467; EC 2.7.11.10]
- CCND1 (111183632): G1/S-specific cyclin-D1 [K04503]
- INS (111183606): insulin isoform X1 [K04526]
- INSR (111165931): insulin receptor [K04527; EC 2.7.10.1]
- GNB1 (111187055): guanine nucleotide-binding protein G(I)/G(S)/G(T) subunit beta-1 [K04536]
- GNB2 (111181977): guanine nucleotide-binding protein G(I)/G(S)/G(T) subunit beta-2 [K04537]
- GNB4 (111173828): guanine nucleotide-binding protein subunit beta-4 isoform X1 [K04538]
- GNB5 (111177624): guanine nucleotide-binding protein subunit beta-5 isoform X1 [K04539]
- GNG3 (111183856): guanine nucleotide-binding protein G(I)/G(S)/G(O) subunit gamma-3 [K04540]
- GNG4 (111163963): guanine nucleotide-binding protein G(I)/G(S)/G(O) subunit gamma-4 [K04541]
- GNG5 (111178375): guanine nucleotide-binding protein G(I)/G(S)/G(O) subunit gamma-5 [K04542]
- GNG7 (111170918): guanine nucleotide-binding protein G(I)/G(S)/G(O) subunit gamma-7 [K04543]
- GNG8 (111180709): guanine nucleotide-binding protein G(I)/G(S)/G(O) subunit gamma-8 [K04544]
- GNG10 (111177332): guanine nucleotide-binding protein G(I)/G(S)/G(O) subunit gamma-10 [K04545]
- GNG11 (111181049): guanine nucleotide-binding protein G(I)/G(S)/G(O) subunit gamma-11 [K04546]
- GNG13 (111185128): guanine nucleotide-binding protein G(I)/G(S)/G(O) subunit gamma-13 [K04547]
- GNGT1 (111183022): guanine nucleotide-binding protein G(T) subunit gamma-T1 [K04548]
- GNGT2 (111166309): guanine nucleotide-binding protein G(I)/G(S)/G(O) subunit gamma-T2 [K04549]
- BCL2L1 (111184326): bcl-2-like protein 1 isoform X1 [K04570]
- COMP (111166713): cartilage oligomeric matrix protein isoform X1 [K04659]
- THBS3 (111166972): thrombospondin-3 isoform X1 [K04659]
- THBS2 (111167894): thrombospondin-2 isoform X1 [K04659]
- THBS4 (111184890): thrombospondin-4 [K04659]
- RPS6KB1 (111163760): ribosomal protein S6 kinase beta-1 isoform X1 [K04688; EC 2.7.11.1]
- RPS6KB2 (111183673): ribosomal protein S6 kinase beta-2 isoform X1 [K04688; EC 2.7.11.1]
- RELA (111183745): transcription factor p65 isoform X1 [K04735]
- 111182348: interleukin-3-like [K04736]
- IL3RA (111168262): interleukin-3 receptor subunit alpha isoform X1 [K04737]
- IL6R (111167075): interleukin-6 receptor subunit alpha isoform X1 [K05055]
- OSMR (111187296): oncostatin-M-specific receptor subunit beta isoform X1 [K05057]
- CSF3R (111175589): granulocyte colony-stimulating factor receptor isoform X1 [K05061]
- IL2RA (111177977): interleukin-2 receptor subunit alpha [K05068]
- IL2RB (111186349): interleukin-2 receptor subunit beta isoform X1 [K05069]
- IL2RG (111167807): cytokine receptor common subunit gamma isoform X1 [K05070]
- IL4R (111182213): interleukin-4 receptor subunit alpha isoform X1 [K05071]
- IL7R (111187554): interleukin-7 receptor subunit alpha isoform X1 [K05072]
- EPOR (111165942): erythropoietin receptor [K05079]
- 111166139: erythropoietin receptor [K05079]
- GHR (111187036): growth hormone receptor isoform X1 [K05080]
- PRLR (111187584): prolactin receptor isoform X1 [K05081]
- ERBB2 (111166300): receptor tyrosine-protein kinase erbB-2 [K05083; EC 2.7.10.1]
- ERBB3 (111173887): receptor tyrosine-protein kinase erbB-3 [K05084; EC 2.7.10.1]
- ERBB4 (111171792): receptor tyrosine-protein kinase erbB-4 isoform X1 [K05085; EC 2.7.10.1]
- IGF1R (111187347): insulin-like growth factor 1 receptor isoform X1 [K05087; EC 2.7.10.1]
- PDGFRB (111183086): platelet-derived growth factor receptor beta isoform X1 [K05089; EC 2.7.10.1]
- CSF1R (111183085): macrophage colony-stimulating factor 1 receptor [K05090; EC 2.7.10.1]
- KIT (111169672): mast/stem cell growth factor receptor Kit isoform X1 [K05091; EC 2.7.10.1]
- FLT3 (111175185): receptor-type tyrosine-protein kinase FLT3 isoform X1 [K05092; EC 2.7.10.1]
- FGFR2 (111172240): fibroblast growth factor receptor 2 isoform X1 [K05093; EC 2.7.10.1]
- FGFR3 (111164861): fibroblast growth factor receptor 3 isoform X6 [K05094; EC 2.7.10.1]
- FGFR4 (111169850): fibroblast growth factor receptor 4 isoform X1 [K05095; EC 2.7.10.1]
- FLT1 (111175188): vascular endothelial growth factor receptor 1 isoform X1 [K05096; EC 2.7.10.1]
- FLT4 (111170902): vascular endothelial growth factor receptor 3 isoform X1 [K05097; EC 2.7.10.1]
- KDR (111169643): vascular endothelial growth factor receptor 2 isoform X1 [K05098; EC 2.7.10.1]
- MET (111179292): hepatocyte growth factor receptor isoform X1 [K05099; EC 2.7.10.1]
- EPHA2 (111187153): ephrin type-A receptor 2 isoform X1 [K05103; EC 2.7.10.1]
- TEK (111163124): angiopoietin-1 receptor isoform X1 [K05121; EC 2.7.10.1]
- RET (111163990): proto-oncogene tyrosine-protein kinase receptor Ret isoform X1 [K05126; EC 2.7.10.1]
- IFNAR1 (111163780): interferon alpha/beta receptor 1 isoform X1 [K05130]
- IFNAR2 (111163874): interferon alpha/beta receptor 2 isoform X3 [K05131]
- IL6 (111181978): interleukin-6 [K05405]
- 111163101: interferon alpha [K05414]
- 111163130: interferon alpha [K05414]
- 111171121: interferon alpha [K05414]
- 111171122: interferon alpha [K05414]
- IFNB1 (111174560): interferon beta [K05415]
- OSM (111162704): oncostatin-M [K05418]
- CSF3 (111166403): granulocyte colony-stimulating factor [K05423]
- IL2 (111186150): interleukin-2 [K05429]
- IL4 (111182418): interleukin-4 [K05430]
- IL7 (111164935): interleukin-7 isoform X1 [K05431]
- EPO (111182312): erythropoietin [K05437]
- 111182618: growth hormone [K05438]
- PRL (111181274): prolactin isoform X1 [K05439]
- VEGFA (111178866): vascular endothelial growth factor A isoform X1 [K05448]
- VEGFD (111168922): vascular endothelial growth factor D [K05449]
- VEGFC (111173342): vascular endothelial growth factor C [K05449]
- PDGFD (111167562): platelet-derived growth factor D isoform X1 [K05450]
- PDGFC (111179012): platelet-derived growth factor C isoform X1 [K05450]
- GDNF (111187373): glial cell line-derived neurotrophic factor [K05452]
- CSF1 (111180064): macrophage colony-stimulating factor 1 isoform X1 [K05453]
- FLT3LG (111180622): fms-related tyrosine kinase 3 ligand isoform X1 [K05454]
- IGF1 (111187819): insulin-like growth factor I isoform X1 [K05459]
- HGF (111164604): hepatocyte growth factor isoform X1 [K05460]
- KITLG (111163585): kit ligand isoform X1 [K05461]
- EFNA1 (111167087): ephrin-A1 isoform X1 [K05462]
- EFNA3 (111167112): ephrin-A3 isoform X1 [K05462]
- EFNA4 (111167113): ephrin-A4 isoform X1 [K05462]
- EFNA2 (111170477): ephrin-A2 [K05462]
- EFNA5 (111183818): ephrin-A5 isoform X1 [K05462]
- ANGPT1 (111180340): angiopoietin-1 isoform X1 [K05465]
- ANGPT2 (111173359): angiopoietin-2 [K05466]
- ANGPT4 (111184348): angiopoietin-4 [K05467]
- MAGI2 (111164648): atrophin-1 interacting protein 1 [K05629]
- MAGI1 (111174214): membrane-associated guanylate kinase, WW and PDZ domain-containing protein 1 isoform X1 [K05631]
- LAMC1 (111184636): laminin subunit gamma-1 [K05635]
- LAMB1 (111184472): laminin subunit beta-1 [K05636]
- LAMA1 (111163079): laminin subunit alpha-1 isoform X1 [K05637]
- LAMA2 (111168261): laminin subunit alpha-2 [K05637]
- FN1 (111171803): fibronectin isoform X1 [K05717]
- ITGB1 (111178037): integrin beta-1 [K05719]
- PTK2 (111165046): focal adhesion kinase 1 isoform X1 [K05725; EC 2.7.10.2]
- SYK (111167662): tyrosine-protein kinase SYK isoform X1 [K05855; EC 2.7.10.2]
- CREB1 (111171769): cyclic AMP-responsive element-binding protein 1 isoform X1 [K05870]
- PKN1 (111166598): serine/threonine-protein kinase N1 isoform X1 [K06071; EC 2.7.11.13]
- COL1A1 (111166407): collagen alpha-1(I) chain isoform X1 [K06236]
- COL1A2 (111181088): collagen alpha-2(I) chain [K06236]
- COL4A5 (111165780): collagen alpha-5(IV) chain [K06237]
- COL4A6 (111165781): collagen alpha-6(IV) chain [K06237]
- COL4A4 (111171889): collagen alpha-4(IV) chain [K06237]
- COL4A3 (111171891): collagen alpha-3(IV) chain [K06237]
- COL4A2 (111176383): collagen alpha-2(IV) chain isoform X1 [K06237]
- COL4A1 (111176384): collagen alpha-1(IV) chain isoform X1 [K06237]
- COL6A6 (111168165): collagen alpha-6(VI) chain isoform X1 [K06238]
- 111168189: collagen alpha-5(VI) chain-like [K06238]
- COL6A3 (111171971): collagen alpha-3(VI) chain isoform X1 [K06238]
- COL6A2 (111186354): collagen alpha-2(VI) chain isoform X1 [K06238]
- COL6A1 (111186385): collagen alpha-1(VI) chain [K06238]
- LAMA3 (111181472): laminin subunit alpha-3 isoform X1 [K06240]
- LAMA5 (111186816): laminin subunit alpha-5 [K06240]
- LAMA4 (111164771): laminin subunit alpha-4 isoform X1 [K06241]
- LAMB2 (111174406): laminin subunit beta-2 isoform X1 [K06243]
- LAMB3 (111184724): laminin subunit beta-3 [K06244]
- LAMB4 (111184566): LOW QUALITY PROTEIN: laminin subunit beta-4 [K06245]
- LAMC2 (111184637): laminin subunit gamma-2 [K06246]
- LAMC3 (111177115): laminin subunit gamma-3 [K06247]
- CHAD (111166462): chondroadherin [K06248]
- RELN (111164624): reelin isoform X1 [K06249; EC 3.4.21.-]
- SPP1 (111179051): osteopontin [K06250]
- VTN (111185668): vitronectin isoform X1 [K06251]
- TNN (111165706): tenascin-N isoform X2 [K06252]
- TNR (111165733): tenascin-R isoform X1 [K06252]
- TNXB (111170701): tenascin-X [K06252]
- TNC (111177281): tenascin isoform X1 [K06252]
- IBSP (111179049): bone sialoprotein 2 [K06253]
- PDPK1 (111185202): 3-phosphoinositide-dependent protein kinase 1 isoform X1 [K06276; EC 2.7.11.1]
- CD19 (111182200): B-lymphocyte antigen CD19 isoform X1 [K06465]
- ITGA2B (111170236): integrin alpha-IIb [K06476]
- ITGA1 (111186810): integrin alpha-1 [K06480]
- ITGA2 (111186789): integrin alpha-2 [K06481]
- ITGA3 (111166388): integrin alpha-3 isoform X1 [K06482]
- ITGA4 (111171621): integrin alpha-4 isoform X1 [K06483]
- ITGA5 (111173917): integrin alpha-5 [K06484]
- ITGA6 (111172869): integrin alpha-6 isoform X1 [K06485]
- ITGAV (111171639): integrin alpha-V isoform X1 [K06487]
- ITGB3 (111182589): integrin beta-3 isoform X1 [K06493]
- ITGB4 (111182817): integrin beta-4 isoform X1 [K06525]
- ITGA7 (111173908): integrin alpha-7 isoform X1 [K06583]
- ITGA8 (111178094): integrin alpha-8 isoform X1 [K06584]
- ITGA9 (111164302): integrin alpha-9 [K06585]
- ITGA10 (111179935): integrin alpha-10 [K06586]
- ITGA11 (111177762): integrin alpha-11 [K06587]
- ITGB5 (111171786): integrin beta-5 [K06588]
- ITGB6 (111172949): integrin beta-6 isoform X1 [K06589]
- ITGB7 (111173950): integrin beta-7 isoform X1 [K06590]
- ITGB8 (111181944): integrin beta-8 [K06591]
- CDKN1B (111176781): cyclin-dependent kinase inhibitor 1B [K06624]
- CDKN1A (111178743): cyclin-dependent kinase inhibitor 1 [K06625]
- CCNE2 (111180416): G1/S-specific cyclin-E2 isoform X1 [K06626]
- CCNE1 (111180958): G1/S-specific cyclin-E1 isoform X1 [K06626]
- YWHAE (111185838): 14-3-3 protein epsilon [K06630]
- MDM2 (111173763): E3 ubiquitin-protein ligase Mdm2 isoform X1 [K06643; EC 2.3.2.27]
- PRKAA2 (111175861): 5'-AMP-activated protein kinase catalytic subunit alpha-2 isoform X1 [K07198; EC 2.7.11.31]
- PRKAA1 (111187179): 5'-AMP-activated protein kinase catalytic subunit alpha-1 isoform X1 [K07198; EC 2.7.11.31]
- MTOR (111187265): serine/threonine-protein kinase mTOR isoform X1 [K07203; EC 2.7.11.1]
- RPTOR (111182724): regulatory-associated protein of mTOR isoform X1 [K07204]
- EIF4EBP1 (111173509): eukaryotic translation initiation factor 4E-binding protein 1 [K07205]
- TSC1 (111177090): hamartin [K07206]
- TSC2 (111185176): tuberin isoform X1 [K07207]
- RHEB (111176675): GTP-binding protein Rheb [K07208]
- IKBKB (111173552): inhibitor of nuclear factor kappa-B kinase subunit beta isoform X1 [K07209; EC 2.7.11.10]
- IKBKG (111170969): NF-kappa-B essential modulator isoform X1 [K07210]
- STK11 (111170524): serine/threonine-protein kinase STK11 isoform X1 [K07298; EC 2.7.11.1]
- 111176690: guanine nucleotide-binding protein G(I)/G(S)/G(T) subunit beta-3 isoform X1 [K07825]
- GNB3 (111176694): guanine nucleotide-binding protein G(I)/G(S)/G(T) subunit beta-3 isoform X1 [K07825]
- GNG2 (111173161): guanine nucleotide-binding protein G(I)/G(S)/G(O) subunit gamma-2 [K07826]
- KRAS (111176851): GTPase KRas [K07827]
- NRAS (111179996): GTPase NRas [K07828]
- COL9A2 (111175648): collagen alpha-2(IX) chain isoform X1 [K08131]
- COL9A1 (111183266): collagen alpha-1(IX) chain isoform X1 [K08131]
- COL9A3 (111186728): collagen alpha-3(IX) chain [K08131]
- MLST8 (111185183): target of rapamycin complex subunit LST8 isoform X3 [K08266]
- DDIT4 (111183491): DNA damage-inducible transcript 4 protein [K08270]
- 111176674: lysophosphatidic acid receptor 5-like [K08390]
- LPAR5 (111176676): lysophosphatidic acid receptor 5-like [K08390]
- RXRA (111177070): retinoic acid receptor RXR-alpha isoform X1 [K08524]
- TGFA (111167945): protransforming growth factor alpha isoform X1 [K08774]
- CREB5 (111180225): cyclic AMP-responsive element-binding protein 5 isoform X1 [K09047]
- CREB3L3 (111166195): cyclic AMP-responsive element-binding protein 3-like protein 3 [K09048]
- CREB3L4 (111167181): cyclic AMP-responsive element-binding protein 3-like protein 4 isoform X1 [K09048]
- CREB3L2 (111177962): cyclic AMP-responsive element-binding protein 3-like protein 2 [K09048]
- CREB3L1 (111183987): cyclic AMP-responsive element-binding protein 3-like protein 1 [K09048]
- CREB3 (111188007): cyclic AMP-responsive element-binding protein 3 [K09048]
- ATF6B (111170946): LOW QUALITY PROTEIN: cyclic AMP-dependent transcription factor ATF-6 beta [K09049]
- FOXO3 (111164348): forkhead box protein O3 [K09408]
- MYB (111166020): transcriptional activator Myb isoform X1 [K09420]
- HSP90B1 (111187817): endoplasmin [K09487]
- CDC37 (111166082): hsp90 co-chaperone Cdc37 [K09554]
- AREG (111187637): amphiregulin isoform X1 [K09782]
- EREG (111187609): proepiregulin [K09784]
- CCND2 (111176638): G1/S-specific cyclin-D2 [K10151]
- CCND3 (111178811): G1/S-specific cyclin-D3 isoform X1 [K10152]
- TLR2 (111187714): toll-like receptor 2 [K10159]
- TLR4 (111177277): toll-like receptor 4 isoform X1 [K10160]
- TCL1A (111175971): T-cell leukemia/lymphoma 1A [K10167]
- BRCA1 (111166258): breast cancer type 1 susceptibility protein isoform X1 [K10605; EC 2.3.2.27]
- JAK1 (111178461): tyrosine-protein kinase JAK1 [K11217; EC 2.7.10.2]
- JAK3 (111166590): tyrosine-protein kinase JAK3 [K11218; EC 2.7.10.2]
- PPP2R3B (111168265): serine/threonine-protein phosphatase 2A regulatory subunit B'' subunit beta isoform X1 [K11583]
- PPP2R3C (111173231): serine/threonine-protein phosphatase 2A regulatory subunit B'' subunit gamma isoform X1 [K11583]
- PPP2R3A (111179211): serine/threonine-protein phosphatase 2A regulatory subunit B'' subunit alpha isoform X1 [K11583]
- PPP2R5E (111173081): serine/threonine-protein phosphatase 2A 56 kDa regulatory subunit epsilon isoform isoform X1 [K11584]
- PPP2R5C (111176064): serine/threonine-protein phosphatase 2A 56 kDa regulatory subunit gamma isoform isoform X1 [K11584]
- PPP2R5D (111178838): serine/threonine-protein phosphatase 2A 56 kDa regulatory subunit delta isoform [K11584]
- PPP2R5B (111183787): serine/threonine-protein phosphatase 2A 56 kDa regulatory subunit beta isoform isoform X1 [K11584]
- PPP2R5A (111184699): serine/threonine-protein phosphatase 2A 56 kDa regulatory subunit alpha isoform [K11584]
- PIK3AP1 (111172448): phosphoinositide 3-kinase adapter protein 1 [K12230]
- NTF4 (111180458): neurotrophin-4 [K12457]
- NOS3 (111176849): nitric oxide synthase, endothelial [K13242; EC 1.14.13.39]
- SGK1 (111165956): serine/threonine-protein kinase Sgk1 isoform X1 [K13302; EC 2.7.11.1]
- 111177220: LOW QUALITY PROTEIN: serine/threonine-protein kinase Sgk1-like [K13302; EC 2.7.11.1]
- SGK2 (111184161): serine/threonine-protein kinase Sgk2 isoform X1 [K13303; EC 2.7.11.1]
- SGK3 (111185579): serine/threonine-protein kinase Sgk3 [K13304; EC 2.7.11.1]
- IGF2 (111183604): insulin-like growth factor II isoform X1 [K13769]
- IRS1 (111171885): insulin receptor substrate 1 [K16172]
- YWHAQ (111164449): 14-3-3 protein theta [K16197]
- YWHAZ (111180376): 14-3-3 protein zeta/delta [K16197]
- YWHAB (111184144): 14-3-3 protein beta/alpha isoform X1 [K16197]
- YWHAH (111162810): 14-3-3 protein eta [K16198]
- 111175442: 14-3-3 protein gamma-like [K16198]
- 111179149: 14-3-3 protein gamma-like [K16198]
- YWHAG (111182017): 14-3-3 protein gamma [K16198]
- RBL2 (111164988): LOW QUALITY PROTEIN: retinoblastoma-like protein 2 [K16332]
- CRTC2 (111167180): CREB-regulated transcription coactivator 2 [K16333]
- THEM4 (111169719): acyl-coenzyme A thioesterase THEM4 [K16339; EC 3.1.2.2]
- PHLPP2 (111179553): PH domain leucine-rich repeat-containing protein phosphatase 2 isoform X1 [K16340; EC 3.1.3.16]
- PHLPP1 (111180201): PH domain leucine-rich repeat-containing protein phosphatase 1 [K16340; EC 3.1.3.16]
- BCL2L11 (111187462): bcl-2-like protein 11 isoform X1 [K16341]
- TCL1B (111175972): T-cell leukemia/lymphoma 1B [K16836]
- MTCP1 (111170746): mature T-cell proliferation-1 type B1 [K16837]
- THBS1 (111181763): thrombospondin-1 [K16857]
- 111171309: vascular endothelial growth factor B [K16858]
- VEGFB (111183816): vascular endothelial growth factor B isoform X1 [K16858]
- PGF (111176246): placenta growth factor isoform X1 [K16859]
- PDGFB (111186344): platelet-derived growth factor subunit B isoform X1 [K17386]
- FGF1 (111183039): fibroblast growth factor 1 isoform X1 [K18496]
- FGF2 (111186075): fibroblast growth factor 2 [K18497]
- COL2A1 (111174067): collagen alpha-1(II) chain [K19719]
- PIK3CG (111164603): phosphatidylinositol 4,5-bisphosphate 3-kinase catalytic subunit gamma isoform isoform X1 [K21289; EC 2.7.1.153]
- PIK3R5 (111186004): phosphoinositide 3-kinase regulatory subunit 5 isoform X1 [K21290]
- PIK3R6 (111186025): phosphoinositide 3-kinase regulatory subunit 6 isoform X1 [K21290]
- FGF23 (111176642): fibroblast growth factor 23 [K22428]
- FGF21 (111180649): fibroblast growth factor 21 [K22429]
- FGF19 (111184034): fibroblast growth factor 19 [K22603]
- PKN2 (111164093): serine/threonine-protein kinase N2 isoform X1 [K23691; EC 2.7.11.13]
- PKN3 (111177153): serine/threonine-protein kinase N3 isoform X1 [K23692; EC 2.7.11.13]
- NRTN (111166036): neurturin [K25414]
- ARTN (111175710): artemin [K25415]
- PSPN (111165930): persephin isoform X2 [K25416]

The pathway described above: PI3K-Akt signaling pathway - Delphinapterus leucas (beluga whale)
KEGG pathway dle04151
Class: Environmental Information Processing > Signal transduction
